One subsystem of EMBL GEMs Marinobacterium profundum PAMC 27536, a genome-scale metabolic model of Marinobacterium profundum PAMC 27536: 7 reactions and 8 genes.
The model file names no subsystems; reactions are grouped by the subsystem or pathway that their identifiers have in BiGG, VMH, KEGG or MetaCyc, so a group may be only a fragment of its pathway.

- Isocitrate → Glyoxylate + Succinate in the cytosol. Isocitrate lyase (EC 4.1.3.1), encoded by WP_067294310.1.
- Acetyl-CoA + Glyoxylate + H2O → CoA + H+ + L-Malate in the cytosol. Malate synthase (EC 2.3.3.9), encoded by WP_067291857.1 or WP_067294972.1.
- L-Malate + NAD+ → CO2 + NADH + Pyruvate in the cytosol. Malic enzyme (NAD) (EC 1.1.1.39), encoded by WP_067291947.1.
- H2O + Diphosphate → H+ + 2 Phosphate in the cytosol. Inorganic diphosphatase (EC 3.6.1.1), encoded by WP_067292980.1 or WP_067298721.1.
- H2O + Inorganic triphosphate → H+ + Phosphate + Diphosphate in the cytosol. Inorganic triphosphatase (EC 3.6.1.25), encoded by WP_067292980.1.
- CO2 + H2O + Phosphoenolpyruvate → H+ + Oxaloacetate + Phosphate in the cytosol. Phosphoenolpyruvate carboxylase (EC 4.1.1.31), encoded by WP_067289537.1.
- ATP + Oxaloacetate → ADP + CO2 + Phosphoenolpyruvate in the cytosol. Phosphoenolpyruvate carboxykinase (EC 4.1.1.49), encoded by WP_067290929.1.

Genes: WP_067294310.1, WP_067291857.1, WP_067294972.1, WP_067291947.1, WP_067292980.1, WP_067298721.1, WP_067289537.1, WP_067290929.1

Subsystem: Anaplerotic Reactions